A KEGG organism pathway
Organism: Sphingomonas xanthus (Prokaryotes > Bacteria > Alphaproteobacteria > Sphingomonas)
The steps and any description are KEGG's general ones. This genome's genes are matched to them by orthology.

Reaction sequence 1:
Step 1: Oxaloacetate => Phosphoenolpyruvate. ATP + Oxaloacetate <=> ADP + Phosphoenolpyruvate + CO2 (R00341, EC 4.1.1.49). Catalysed by phosphoenolpyruvate carboxykinase (ATP): FMM02_09945.
Step 2: Phosphoenolpyruvate <=> 2-Phospho-D-glycerate. 2-Phospho-D-glycerate <=> Phosphoenolpyruvate + H2O (R00658, EC 4.2.1.11). Catalysed by enolase 1/2/3: FMM02_00265.
Step 3: 2-Phospho-D-glycerate <=> 3-Phospho-D-glycerate (R01518, EC 5.4.2.11). Catalysed by 2,3-bisphosphoglycerate-dependent phosphoglycerate mutase: gpmA (FMM02_06680).
Step 4: 3-Phospho-D-glycerate <=> 3-Phospho-D-glyceroyl phosphate. ATP + 3-Phospho-D-glycerate <=> ADP + 3-Phospho-D-glyceroyl phosphate (R01512, EC 2.7.2.3). Catalysed by phosphoglycerate kinase: FMM02_10220.
Step 5: 3-Phospho-D-glyceroyl phosphate <=> D-Glyceraldehyde 3-phosphate. D-Glyceraldehyde 3-phosphate + Orthophosphate + NAD+ <=> 3-Phospho-D-glyceroyl phosphate + NADH + H+ (R01061, EC 1.2.1.12). Catalysed by glyceraldehyde 3-phosphate dehydrogenase (phosphorylating): gap (FMM02_10215).
Step 6: D-Glyceraldehyde 3-phosphate <=> Glycerone phosphate (R01015, EC 5.3.1.1). Catalysed by triosephosphate isomerase (TIM): FMM02_10415.
Step 7: Glycerone phosphate + D-Glyceraldehyde 3-phosphate <=> D-Fructose 1,6-bisphosphate. D-Fructose 1,6-bisphosphate <=> Glycerone phosphate + D-Glyceraldehyde 3-phosphate (R01068, EC 4.1.2.13). Catalysed by fructose-bisphosphate aldolase, class I: FMM02_10235.
Step 8: D-Fructose 1,6-bisphosphate => D-Fructose 6-phosphate. D-Fructose 1,6-bisphosphate + H2O <=> D-Fructose 6-phosphate + Orthophosphate (R00762, EC 3.1.3.11). Catalysed by fructose-1,6-bisphosphatase II / sedoheptulose-1,7-bisphosphatase: glpX (FMM02_07435).

Reaction sequence 2:
Step 1: Pyruvate + Thiamin diphosphate => 2-(alpha-Hydroxyethyl)thiamine diphosphate. Pyruvate + Thiamin diphosphate <=> 2-(alpha-Hydroxyethyl)thiamine diphosphate + CO2 (R00014, EC 1.2.4.1). Catalysed by pyruvate dehydrogenase E1 component subunit alpha: pdhA (FMM02_00275); pyruvate dehydrogenase E1 component subunit beta: FMM02_00280; pyruvate dehydrogenase E1 component: FMM02_07875.
Step 2: 2-(alpha-Hydroxyethyl)thiamine diphosphate + Enzyme N6-(lipoyl)lysine <=> [Dihydrolipoyllysine-residue acetyltransferase] S-acetyldihydrolipoyllysine + Thiamin diphosphate (R03270, EC 1.2.4.1). Catalysed by pyruvate dehydrogenase E1 component subunit alpha: pdhA; pyruvate dehydrogenase E1 component subunit beta: FMM02_00280; pyruvate dehydrogenase E1 component: FMM02_07875.
Step 3: [Dihydrolipoyllysine-residue acetyltransferase] S-acetyldihydrolipoyllysine <=> Acetyl-CoA + Enzyme N6-(dihydrolipoyl)lysine. Acetyl-CoA + Enzyme N6-(dihydrolipoyl)lysine <=> CoA + [Dihydrolipoyllysine-residue acetyltransferase] S-acetyldihydrolipoyllysine (R02569, EC 2.3.1.12). Catalysed by pyruvate dehydrogenase E2 component (dihydrolipoyllysine-residue acetyltransferase): FMM02_03480.
  Alternative to steps 1-3: Pyruvate => Acetyl-CoA. Pyruvate + CoA + NAD+ <=> Acetyl-CoA + CO2 + NADH + H+ (R00209, EC 1.2.1.104). Catalysed by pyruvate dehydrogenase E1 component subunit alpha: pdhA; pyruvate dehydrogenase E1 component subunit beta: FMM02_00280; pyruvate dehydrogenase E1 component: FMM02_07875; dihydrolipoyl dehydrogenase: lpdA (FMM02_03470), lpdA (FMM02_03595); pyruvate dehydrogenase E2 component (dihydrolipoyllysine-residue acetyltransferase): FMM02_03480. Alternatively: 2 Reduced ferredoxin + Acetyl-CoA + CO2 + 2 H+ <=> 2 Oxidized ferredoxin + Pyruvate + CoA (R01196, EC 1.2.7.11). Catalysed by 2-oxoglutarate/2-oxoacid ferredoxin oxidoreductase subunit alpha: FMM02_08735; 2-oxoglutarate/2-oxoacid ferredoxin oxidoreductase subunit beta: FMM02_08740.
Step 4: Enzyme N6-(dihydrolipoyl)lysine <=> Enzyme N6-(lipoyl)lysine. Enzyme N6-(dihydrolipoyl)lysine + NAD+ <=> Enzyme N6-(lipoyl)lysine + NADH + H+ (R07618, EC 1.8.1.4). Catalysed by dihydrolipoyl dehydrogenase: lpdA.

Reaction sequence 3 (genes listed for only part of it):
Step 1: alpha-D-Glucose => alpha-D-Glucose 6-phosphate. ATP + alpha-D-Glucose <=> ADP + alpha-D-Glucose 6-phosphate (R01786, EC 2.7.1.2). Catalysed by glucokinase: glk (FMM02_07810).
Step 2: alpha-D-Glucose 6-phosphate <=> D-Fructose 6-phosphate (R13199, EC 5.3.1.9). Catalysed by glucose-6-phosphate isomerase: FMM02_02280.
Step 3: D-Fructose 6-phosphate => D-Fructose 1,6-bisphosphate. Reaction R00756 or R05805. No gene is listed for this step.
Step 4: D-Fructose 1,6-bisphosphate <=> Glycerone phosphate + D-Glyceraldehyde 3-phosphate. Reaction R01068 (FMM02_10235), as in step 7 of reaction sequence 1.
Step 5: Glycerone phosphate <=> D-Glyceraldehyde 3-phosphate. Reaction R01015 (FMM02_10415), as in step 6 of reaction sequence 1.
Step 6: D-Glyceraldehyde 3-phosphate <=> 3-Phospho-D-glyceroyl phosphate. Reaction R01061 (gap), as in step 5 of reaction sequence 1.
Step 7: 3-Phospho-D-glyceroyl phosphate <=> 3-Phospho-D-glycerate. Reaction R01512 (FMM02_10220), as in step 4 of reaction sequence 1.
Step 8: 3-Phospho-D-glycerate <=> 2-Phospho-D-glycerate. Reaction R01518 (gpmA), as in step 3 of reaction sequence 1.
Step 9: 2-Phospho-D-glycerate <=> Phosphoenolpyruvate. Reaction R00658 (FMM02_00265), as in step 2 of reaction sequence 1.
Step 10: Phosphoenolpyruvate => Pyruvate. ATP + Pyruvate <=> ADP + Phosphoenolpyruvate (R00200, EC 2.7.1.40). Catalysed by pyruvate kinase: pyk (FMM02_04600).

Further reactions:
  beta-D-Glucose => beta-D-Glucose 6-phosphate. ATP + beta-D-Glucose <=> ADP + beta-D-Glucose 6-phosphate (R01600, EC 2.7.1.2). Catalysed by glucokinase: glk.
  alpha-D-Glucose 6-phosphate <=> beta-D-Glucose 6-phosphate (R02739, EC 5.3.1.9). Catalysed by glucose-6-phosphate isomerase: FMM02_02280.
  alpha-D-Glucose 6-phosphate <=> beta-D-Fructose 6-phosphate (R02740, EC 5.3.1.9). Catalysed by glucose-6-phosphate isomerase: FMM02_02280.
  Acetate => Acetyl-CoA. ATP + Acetate + CoA <=> AMP + Diphosphate + Acetyl-CoA (R00235, EC 6.2.1.1). Catalysed by acetyl-CoA synthetase: acs (FMM02_01320).
  Ethanol <=> Acetaldehyde. Ethanol + NADP+ <=> Acetaldehyde + NADPH + H+ (R00746, EC 1.1.1.2). Catalysed by alcohol dehydrogenase (NADP+): FMM02_07855.
  Ethanol <=> Acetaldehyde. Ethanol + NAD+ <=> Acetaldehyde + NADH + H+ (R00754, EC 1.1.1.1). Catalysed by S-(hydroxymethyl)glutathione dehydrogenase / alcohol dehydrogenase: FMM02_07385.

Compounds on the reference map, across all species:
Pyruvate; Acetyl-CoA; D-Glucose; Acetate; Oxaloacetate; Thiamin diphosphate; Phosphoenolpyruvate; Acetaldehyde; D-Fructose 6-phosphate; D-Glucose 1-phosphate; Glycerone phosphate; D-Glyceraldehyde 3-phosphate; (S)-Lactate; 3-Phospho-D-glycerate; beta-D-Glucose; 3-Phospho-D-glyceroyl phosphate; alpha-D-Glucose; D-Fructose 1,6-bisphosphate; Ethanol; 2-Phospho-D-glycerate; alpha-D-Glucose 6-phosphate; 2,3-Bisphospho-D-glycerate; beta-D-Glucose 6-phosphate; Salicin; 2-(alpha-Hydroxyethyl)thiamine diphosphate; Arbutin; Arbutin 6-phosphate; Salicin 6-phosphate; Enzyme N6-(lipoyl)lysine; Enzyme N6-(dihydrolipoyl)lysine; [Dihydrolipoyllysine-residue acetyltransferase] S-acetyldihydrolipoyllysine

The pathway described above: Glycolysis / Gluconeogenesis - Sphingomonas xanthus
KEGG pathway sxa00010
Class: Metabolism > Carbohydrate metabolism

Glycolysis is the process of converting glucose into pyruvate and generating small amounts of ATP (energy) and NADH (reducing power). It is a central pathway that produces important precursor metabolites: six-carbon compounds of glucose-6P and fructose-6P and three-carbon compounds of glycerone-P, glyceraldehyde-3P, glycerate-3P, phosphoenolpyruvate, and pyruvate. Acetyl-CoA, another important precursor metabolite, is produced by oxidative decarboxylation of pyruvate. When the enzyme genes of this pathway are examined in completely sequenced genomes, the reaction steps of three-carbon compounds from glycerone-P to pyruvate form a conserved core module, which is found in almost all organisms and which sometimes contains operon structures in bacterial genomes. Gluconeogenesis is a synthesis pathway of glucose from noncarbohydrate precursors. It is essentially a reversal of glycolysis with minor variations of alternative paths.

Modules complete in this genome:
  Glycolysis, core module involving three-carbon compounds (M00002)
  Gluconeogenesis, oxaloacetate => fructose-6P (M00003)
  Pyruvate oxidation, pyruvate => acetyl-CoA (M00307)

Related pathways:
  Citrate cycle (TCA cycle); Pentose phosphate pathway; Starch and sucrose metabolism; Pyruvate metabolism; Propanoate metabolism; Carbon fixation by Calvin cycle
